# eugene.0700010347 targets

Organism: Ostreococcus lucimarinus
Source: PlantRegMap
Method: promoter scan with the factor's binding motif, no further support

Genes with the motif in their promoter (94):
eugene.0300010453, fgenesh1_pg.C_Chr_13000019, eugene.0100010402, e_gwEuk.18.63.1, ost_14_013_033, fgenesh1_pg.C_Chr_14000181, eugene.0200010323, eugene1.1.0200010875, ost_13_011_015, ost_14_012_040, gwEuk.6.231.1, eugene.0300010089, gwEuk.8.601.1, estExt_Genewise_ext.C_Chr_130101, eugene.0100010217, e_gwEuk.8.247.1, eugene.1300010234, eugene.1700010009, estExt_GenewiseEukaryote.C_Chr_170056, eugene.0300010452, eugene.1000010266, e_gwEuk.6.470.1, e_gwEuk.1.151.1, ost_08_007_087, gwEuk.9.267.1,
ost_02_001_014, eugene.0800010209, fgenesh1_pg.C_Chr_2000260, eugene.0900010086, fgenesh1_pg.C_Chr_3000234, eugene.0200010263, eugene.0800010287, fgenesh1_pg.C_Chr_13000114, fgenesh1_pg.C_Chr_2000130, eugene1.1.0200013230, eugene.0500010443, e_gwEuk.2.144.1, gwEuk.1.479.1, e_gwEuk.6.138.1, gwEuk.2.508.1, ost_17_008_090, e_gwEuk.5.635.1, ost_18_003_017, eugene.0100010092, fgenesh1_pm.C_Chr_16000013, C_Chr_6000036, fgenesh1_pg.C_Chr_18000031, fgenesh1_pg.C_Chr_18000017, ost_07_001_101, eugene.0300010283,
eugene.0100010483, eugene.0400010175, eugene.1000010184, gwEuk.5.132.1, eugene.1000010307, fgenesh1_pg.C_Chr_6000146, eugene.0300010090, e_gwEuk.3.87.1, gwEuk.5.47.1, eugene1.1.0200012630, eugene1.1.0200012380, eugene1.1.0200012450, fgenesh1_pg.C_Chr_2000066, eugene.1800010076, fgenesh1_pg.C_Chr_13000113, estExt_fgenesh1_pg.C_Chr_180027, eugene.1100010274, eugene1.1.0200011990, e_gwEuk.2.202.1, gwEuk.14.12.1, eugene.1000010169, e_gwEuk.11.65.1, eugene.1400010304, gwEuk.16.74.1, gwEuk.12.478.1,
fgenesh1_pg.C_Chr_21000050, eugene.2100010080, eugene.0400010480, e_gwEuk.10.520.1, estExt_fgenesh1_pg.C_Chr_20159, eugene.1100010110, fgenesh1_pg.C_Chr_7000303, gwEuk.3.536.1, eugene1.1.0200012080, gwEuk.9.319.1, e_gwEuk.3.358.1, fgenesh1_pg.C_Chr_4000330, eugene.0400010533, ost_11_008_086, eugene1.1.0200011970, ost_21_004_048, e_gwEuk.15.92.1, eugene1.1.0200012620, eugene.1600010217
